L-arginine biosynthesis in Vibrio marinisediminis

Class: Amino-acid biosynthesis. Proteins placed by automatic annotation (unreviewed entries).

Sub-pathway: L-ornithine from N(2)-acetyl-L-ornithine (linear)
Step 1 of 1: acetylornithine deacetylase (EC 3.5.1.16). Genes: argE (H2O73_10395, A0A7W2FR57)
  N(2)-acetyl-L-ornithine + H2O = L-ornithine + acetate [RHEA:15941]

Sub-pathway: N(2)-acetyl-L-ornithine from L-glutamate
Step 1 of 4: amino-acid N-acetyltransferase (EC 2.3.1.1). Genes: argA (H2O73_17880, A0A7W2FU03)
  L-glutamate + acetyl-CoA = N-acetyl-L-glutamate + CoA + H(+) [RHEA:24292]
Step 2 of 4: acetylglutamate kinase (EC 2.7.2.8). Genes: argB (H2O73_10385, A0A7W2FR85)
  N-acetyl-L-glutamate + ATP = N-acetyl-L-glutamyl 5-phosphate + ADP [RHEA:14629]
Step 3 of 4: N-acetyl-gamma-glutamyl-phosphate reductase (EC 1.2.1.38). Genes: argC (H2O73_10390, A0A7W2FRB2)
  N-acetyl-L-glutamate 5-semialdehyde + phosphate + NADP(+) = N-acetyl-L-glutamyl 5-phosphate + NADPH + H(+) [RHEA:21588]
Step 4 of 4: acetylornithine transaminase (EC 2.6.1.11). Genes: argD (H2O73_10280, A0A7W2ITQ5)
  N(2)-acetyl-L-ornithine + 2-oxoglutarate = N-acetyl-L-glutamate 5-semialdehyde + L-glutamate [RHEA:18049]

Sub-pathway: carbamoyl phosphate from bicarbonate
Step 1 of 1: carbamoyl-phosphate synthase (glutamine-hydrolyzing) (EC 6.3.5.5). Genes: carA (H2O73_07965, A0A7W2FQ97)
  hydrogencarbonate + L-glutamine + 2 ATP + H2O = carbamoyl phosphate + L-glutamate + 2 ADP + phosphate + 2 H(+) [RHEA:18633]
  L-glutamine + H2O = L-glutamate + NH4(+) [RHEA:15889]
Step 1 of 1: carbamoyl-phosphate synthase (glutamine-hydrolyzing) (EC 6.3.5.5); carbamoyl-phosphate synthase (ammonia) (EC 6.3.4.16). Genes: carB (H2O73_07970, A0A7W2FQB5)
  hydrogencarbonate + L-glutamine + 2 ATP + H2O = carbamoyl phosphate + L-glutamate + 2 ADP + phosphate + 2 H(+) [RHEA:18633]
  hydrogencarbonate + NH4(+) + 2 ATP = carbamoyl phosphate + 2 ADP + phosphate + 2 H(+) [RHEA:18029]

Sub-pathway: L-arginine from L-ornithine and carbamoyl phosphate
Step 2 of 3: argininosuccinate synthase (EC 6.3.4.5). Genes: argG (H2O73_10380, A0A7W2FR51)
  L-citrulline + L-aspartate + ATP = 2-(N(omega)-L-arginino)succinate + AMP + diphosphate + H(+) [RHEA:10932]
Step 3 of 3: argininosuccinate lyase (EC 4.3.2.1). Genes: argH (H2O73_10375, A0A7W2FR53)
  2-(N(omega)-L-arginino)succinate = fumarate + L-arginine [RHEA:24020]

Not placed at a step:
Other members. Genes: argR (H2O73_07230, A0A7W2ITF0)
